Organism: Oenanthe oenanthe. Proteins placed by automatic annotation (unreviewed entries).

Member: phosphatidate phosphatase (EC 3.1.3.4); diacylglycerol diphosphate phosphatase (EC 3.6.1.75); 2-lysophosphatidate phosphatase (EC 3.1.3.106). Genes: Plpp1 (OENOEN_R12708, A0A7L1DUS2)
  a 1,2-diacyl-sn-glycero-3-phosphate + H2O = a 1,2-diacyl-sn-glycerol + phosphate [RHEA:27429]
  an N-acylsphing-4-enine 1-phosphate + H2O = an N-acylsphing-4-enine + phosphate [RHEA:33743]
  1,2-dihexadecanoyl-sn-glycero-3-phosphate + H2O = 1,2-dihexadecanoyl-sn-glycerol + phosphate [RHEA:43236]
  (9Z)-octadecenoyl-sn-glycero-3-phosphate + H2O = (9Z-octadecenoyl)-glycerol + phosphate [RHEA:50884]
  1,2-di-(9Z-octadecenoyl)-sn-glycero-3-phosphate + H2O = 1,2-di-(9Z-octadecenoyl)-sn-glycerol + phosphate [RHEA:43244]
  N-(9Z-octadecenoyl)-ethanolamine phosphate + H2O = N-(9Z-octadecenoyl) ethanolamine + phosphate [RHEA:62160]
  N-(octanoyl)-sphing-4-enine-1-phosphate + H2O = N-octanoylsphing-4-enine + phosphate [RHEA:62040]
  sphing-4-enine 1-phosphate + H2O = sphing-4-enine + phosphate [RHEA:27518]
  a monoacyl-sn-glycero-3-phosphate + H2O = a monoacylglycerol + phosphate [RHEA:46736]
  a 1,2-diacyl-sn-glycerol 3-diphosphate + H2O = a 1,2-diacyl-sn-glycero-3-phosphate + phosphate + H(+) [RHEA:27449]
  1-(9Z-octadecenoyl)-sn-glycero-3-phosphate + H2O = 1-(9Z-octadecenoyl)-sn-glycerol + phosphate [RHEA:39835]
  a 1-acyl-sn-glycero-3-phosphate + H2O = a 1-acyl-sn-glycerol + phosphate [RHEA:33155]
  1-hexadecanoyl-2-(9Z-octadecenoyl)-sn-glycero-3-phosphate + H2O = 1-hexadecanoyl-2-(9Z-octadecenoyl)-sn-glycerol + phosphate [RHEA:41255]
Other members. Genes: Plpp5 (OENOEN_R11895, A0A7L1DRP0), Plpp4 (OENOEN_R08901, A0A7L1DU11), Lpcat1 (OENOEN_R09510, A0A7L1E3F1)

Pathway: phospholipid metabolism (lipid metabolism) in Oenanthe oenanthe.
